Nicotinate and nicotinamide metabolism - Gynuella sunshinyii
KEGG pathway gsn00760
Organism: Gynuella sunshinyii (Prokaryotes > Bacteria > other Gammaproteobacteria > Gynuella)
The steps and any description are KEGG's general ones. This genome's genes are matched to them by orthology.
Class: Metabolism > Metabolism of cofactors and vitamins

NAD biosynthesis, aspartate => quinolinate => NAD (module M00115, complete in this genome)
Step 1: L-Aspartate => Iminoaspartate. L-Aspartate + Oxygen <=> Iminoaspartate + Hydrogen peroxide (R00481, EC 1.4.3.16). Catalysed by L-aspartate oxidase: YC6258_02494.
Step 2: Iminoaspartate => Quinolinate. Quinolinate + 2 H2O + Orthophosphate <=> Iminoaspartate + Glycerone phosphate (R04292, EC 2.5.1.72). Catalysed by quinolinate synthase: YC6258_02588.
Step 3: Quinolinate => Nicotinate D-ribonucleotide. Nicotinate D-ribonucleotide + Diphosphate + CO2 <=> Quinolinate + 5-Phospho-alpha-D-ribose 1-diphosphate (R03348, EC 2.4.2.19). Catalysed by nicotinate-nucleotide pyrophosphorylase (carboxylating): YC6258_02409.
Step 4: Nicotinate D-ribonucleotide <=> Deamino-NAD+. ATP + Nicotinate D-ribonucleotide <=> Diphosphate + Deamino-NAD+ (R03005, EC 2.7.7.1, 2.7.7.18). Catalysed by nicotinate-nucleotide adenylyltransferase: YC6258_02423; HTH-type transcriptional regulator, transcriptional repressor of NAD biosynthesis genes: YC6258_03347; bifunctional NMN adenylyltransferase/nudix hydrolase: YC6258_02135.
Step 5: Deamino-NAD+ => NAD+. ATP + Deamino-NAD+ + L-Glutamine + H2O <=> AMP + Diphosphate + NAD+ + L-Glutamate (R00257, EC 6.3.5.1). Catalysed by NAD+ synthase (glutamine-hydrolysing): YC6258_05386.

Further reactions
  Succinate semialdehyde => Succinate. Succinate semialdehyde + NAD+ + H2O <=> Succinate + NADH + H+ (R00713, EC 1.2.1.16). Catalysed by succinate-semialdehyde dehydrogenase / glutarate-semialdehyde dehydrogenase: YC6258_00315.
  Succinate semialdehyde => Succinate. Succinate semialdehyde + NADP+ + H2O <=> Succinate + NADPH + H+ (R00714, EC 1.2.1.16, 1.2.1.79). Catalysed by succinate-semialdehyde dehydrogenase / glutarate-semialdehyde dehydrogenase: YC6258_00315.
  Nicotinate D-ribonucleotide => Nicotinate D-ribonucleoside. Nicotinate D-ribonucleotide + H2O <=> Nicotinate D-ribonucleoside + Orthophosphate (R03346, EC 3.1.3.5). Catalysed by 5'-nucleotidase: YC6258_01115; 5'-nucleotidase / UDP-sugar diphosphatase: YC6258_05687.
  Nicotinate D-ribonucleoside <=> Nicotinate. Nicotinate D-ribonucleoside + Orthophosphate <=> Nicotinate + alpha-D-Ribose 1-phosphate + H+ (R02295, EC 2.4.2.1). Catalysed by purine-nucleoside phosphorylase: YC6258_01004.
  Deamino-NAD+ => Nicotinate D-ribonucleotide. Deamino-NAD+ + H2O <=> AMP + Nicotinate D-ribonucleotide (R03004, EC 3.6.1.22, 3.6.1.9). Catalysed by NAD+ diphosphatase: YC6258_02555; nucleoside triphosphate diphosphatase: YC6258_02509.
  NAD+ => Nicotinamide D-ribonucleotide. NAD+ + H2O <=> AMP + Nicotinamide D-ribonucleotide (R00103, EC 3.6.1.22, 3.6.1.9). Catalysed by NAD+ diphosphatase: YC6258_02555; nucleoside triphosphate diphosphatase: YC6258_02509.
  Nicotinamide D-ribonucleotide <=> NAD+. ATP + Nicotinamide D-ribonucleotide <=> Diphosphate + NAD+ (R00137, EC 2.7.7.1, 2.7.7.18). Catalysed by nicotinate-nucleotide adenylyltransferase: YC6258_02423; HTH-type transcriptional regulator, transcriptional repressor of NAD biosynthesis genes: YC6258_03347; bifunctional NMN adenylyltransferase/nudix hydrolase: YC6258_02135.
  NAD+ => NADP+. ATP + NAD+ <=> ADP + NADP+ (R00104, EC 2.7.1.23). Catalysed by NAD+ kinase: YC6258_03203.
  NAD+ <=> NADP+. NADPH + NAD+ <=> NADP+ + NADH (R00112, EC 1.6.1.1). Catalysed by NAD(P) transhydrogenase: YC6258_03273.
  NAD+ => Nicotinamide. NAD+ + Histone N6-acetyl-L-lysine + H2O <=> Nicotinamide + Histone-L-lysine + O-Acetyl-ADP-ribose + H+ (R10633, EC 2.3.1.286). Catalysed by NAD-dependent protein deacetylase/lipoamidase: YC6258_04426.
  NAD+ => Nicotinamide. NAD+ + Protein N6-acetyl-L-lysine + H2O <=> Nicotinamide + Protein lysine + O-Acetyl-ADP-ribose + H+ (R10634, EC 2.3.1.286). Catalysed by NAD-dependent protein deacetylase/lipoamidase: YC6258_04426.
  NAD+ <=> NADP+. NADPH + NAD+ + H+ <=> NADP+ + NADH + H+ (R13176, EC 7.1.1.1). Catalysed by proton-translocating NAD(P)+ transhydrogenase subunit alpha: YC6258_02629; proton-translocating NAD(P)+ transhydrogenase subunit beta: YC6258_02628.
  Nicotinamide D-ribonucleotide <=> Nicotinamide. Nicotinamide D-ribonucleotide + Diphosphate <=> Nicotinamide + 5-Phospho-alpha-D-ribose 1-diphosphate (R01271, EC 2.4.2.12). Catalysed by nicotinamide phosphoribosyltransferase: YC6258_02134.
  Nicotinamide D-ribonucleotide => Nicotinate D-ribonucleotide. Nicotinamide D-ribonucleotide + H2O <=> Nicotinate D-ribonucleotide + Ammonia (R02322, EC 3.5.1.42). Catalysed by nicotinamide-nucleotide amidase: YC6258_02527.
  Nicotinamide D-ribonucleotide => Nicotinamide-beta-riboside. Nicotinamide D-ribonucleotide + H2O <=> Nicotinamide-beta-riboside + Orthophosphate (R02323, EC 3.1.3.5). Catalysed by 5'-nucleotidase: YC6258_01115; 5'-nucleotidase / UDP-sugar diphosphatase: YC6258_05687.
  Nicotinamide-beta-riboside <=> Nicotinamide. Nicotinamide-beta-riboside + Orthophosphate <=> Nicotinamide + alpha-D-Ribose 1-phosphate (R02294, EC 2.4.2.1). Catalysed by purine-nucleoside phosphorylase: YC6258_01004.
  Nicotinamide-beta-riboside => Nicotinamide D-ribonucleotide. ATP + Nicotinamide-beta-riboside <=> ADP + Nicotinamide D-ribonucleotide (R02324, EC 2.7.1.22). Catalysed by HTH-type transcriptional regulator, transcriptional repressor of NAD biosynthesis genes: YC6258_03347.

Modules complete in this genome
  NAD biosynthesis, aspartate => quinolinate => NAD (M00115)
